Organism: Thermobifida cellulosilytica TB100. Proteins placed by automatic annotation (unreviewed entries).

Member: pyridoxal 5'-phosphate synthase (glutamine hydrolyzing) (EC 4.3.3.6). Genes: pdxS (AC529_13735, A0A147KFR6)
  aldehydo-D-ribose 5-phosphate + D-glyceraldehyde 3-phosphate + L-glutamine = pyridoxal 5'-phosphate + L-glutamate + phosphate + 3 H2O + H(+) [RHEA:31507]
Member: pyridoxal 5'-phosphate synthase (glutamine hydrolyzing) (EC 4.3.3.6); glutaminase (EC 3.5.1.2). Genes: pdxT (AC529_13740, A0A147KFV3)
  aldehydo-D-ribose 5-phosphate + D-glyceraldehyde 3-phosphate + L-glutamine = pyridoxal 5'-phosphate + L-glutamate + phosphate + 3 H2O + H(+) [RHEA:31507]
  L-glutamine + H2O = L-glutamate + NH4(+) [RHEA:15889]

Pathway: pyridoxal 5'-phosphate biosynthesis (cofactor biosynthesis) in Thermobifida cellulosilytica TB100.
